Amino sugar and nucleotide sugar metabolism in Coraliomargarita sp. CAG:312 (metagenomic species pangenome msp_0503)
Subsystem of Gut microbiome atlas model msp_0503, a genome-scale metabolic model of Coraliomargarita sp. CAG:312 (metagenomic species pangenome msp_0503). It holds 16 reactions.
The model file names no subsystems; reactions are grouped by the subsystem or pathway that their identifiers have in BiGG, VMH, KEGG or MetaCyc, so a group may be only a fragment of its pathway.

- H2O + Chitobiose => 2 N-Acetyl-D-glucosamine in the cytosol. Hexosaminidase (EC 3.2.1.52), no gene assigned.
- D-Glucosamine1-phosphate <=> D-Glucosamine phosphate in the cytosol. D-Glucosamine 1-phosphate 1,6-phosphomutase (EC 5.4.2.10, 5.4.2.2), no gene assigned.
- H2O + D-Glucosamine phosphate <=> NH3 + D-fructose-6-phosphate in the cytosol. D-Glucosamine-6-phosphate ketol-isomerase(deaminating) (EC 3.5.99.6), no gene assigned.
- CDP-glucose => H2O + CDP-4-dehydro-6-deoxy-D-glucose in the cytosol. CDPglucose 4,6-hydro-lyase (EC 4.2.1.45), no gene assigned.
- Acetyl-CoA + D-Glucosamine1-phosphate => CoA + H+ + N-Acetyl-D-glucosamine1-phosphate in the cytosol. Acetyl-CoA:D-glucosamine-1-phosphate N-acetyltransferase (EC 2.3.1.157, 2.3.1.4), no gene assigned.
- UTP + N-Acetyl-D-glucosamine1-phosphate <=> PPi + UDP-N-acetylglucosamine in the cytosol. UTP:N-acetyl-alpha-D-glucosamine-1-phosphate uridylyltransferase (EC 2.7.7.23), no gene assigned.
- UDP-N-acetylglucosamine <=> UDP-N-acetyl-D-mannosamine in the cytosol. UDP-N-acetyl-D-glucosamine 2-epimerase (EC 5.1.3.14), no gene assigned.
- H2O + UDP-N-acetyl-D-mannosamine => UDP + N-Acetyl-D-mannosamine in the cytosol. rxn01953 (EC 3.1.4.-, 5.1.3.14), no gene assigned.
- UDP-N-acetylglucosamine + Phosphoenolpyruvate <=> Phosphate + H+ + UDP-N-acetylglucosamine enolpyruvate in the cytosol. Phosphoenolpyruvate:UDP-N-acetyl-D-glucosamine (EC 2.5.1.7), no gene assigned.
- NADH + H+ + UDP-N-acetylglucosamine enolpyruvate => NAD + UDP-MurNAc in the cytosol. UDP-N-acetylmuramate:NADP+ oxidoreductase (EC 1.1.1.158), no gene assigned.
- NADPH + H+ + UDP-N-acetylglucosamine enolpyruvate => NADP + UDP-MurNAc in the cytosol. UDP-N-acetylmuramate:NADP+ oxidoreductase (EC 1.1.1.158), no gene assigned.
- H2O + 2 NAD + UDP-N-acetyl-D-galactosamine => 2 NADH + 3 H+ + UDP-N-acetyl-D-galactosaminuronic acid in the cytosol. rxn04703 (EC 1.1.1.-), no gene assigned.
- NAD + UDPglucuronate <=> NADH + CO2 + UDP-L-Ara4O in the cytosol. rxn07473 (EC 1.1.1.-), no gene assigned.
- 10-Formyltetrahydrofolate + UDP-L-Ara4N => H+ + Tetrahydrofolate + UDP-L-Ara4FN in the cytosol. rxn07475 (EC 2.1.2.-), no gene assigned.
- Undecaprenylphosphate + UDP-L-Ara4FN <=> UDP + Undecaprenyl phosphate alpha-L-Ara4FN in the cytosol. rxn07476 (EC 2.7.8.-), no gene assigned.
- N-Acetylmuramate + Protein N-pros-phosphohistidine <=> Protein histidine + MurNAc 6-phosphate in the cytosol. Protein-N(pai)-phosphohistidine:sugar N(pai)-phosphotransferase (EC 2.7.1.69), no gene assigned.